Pathway: Acarbose and validamycin biosynthesis - Pseudomonas wenzhouensis
KEGG pathway pwz00525
Organism: Pseudomonas wenzhouensis (Prokaryotes > Bacteria > other Gammaproteobacteria > Pseudomonas)
Derived from the reference map by orthology, which does not show that the pathway is active here.
Class: Metabolism > Biosynthesis of other secondary metabolites

Reactions:
  D-Glucose 1-phosphate => dTDP-glucose. dTTP + D-Glucose 1-phosphate <=> Diphosphate + dTDP-glucose (R02328, EC 2.7.7.24). Catalysed by glucose-1-phosphate thymidylyltransferase: rfbA (J7655_08305), rfbA (J7655_20250).
  dTDP-glucose => dTDP-4-oxo-6-deoxy-D-glucose. dTDP-glucose <=> dTDP-4-oxo-6-deoxy-D-glucose + H2O (R06513, EC 4.2.1.46). Catalysed by dTDP-glucose 4,6-dehydratase: rfbB (J7655_08300), rfbB (J7655_20245).

Compounds on the reference map, across all species:
D-Glucose 1-phosphate; dTDP-glucose; dTDP-4-amino-4,6-dideoxy-D-glucose; Acarbose; dTDP-4-oxo-6-deoxy-D-glucose; Validamycin A; 2-epi-5-epi-Valiolone; 2-epi-5-epi-Valiolone 7-phosphate; 5-epi-Valiolone 7-phosphate; 5-epi-Valiolone; 2-Keto-5-epi-valiolone; Valienone; Valienone 7-phosphate; Salbostatin; Cetoniacytone A; Validoxylamine A; alpha-D-Sedoheptulopyranose 7-phosphate; Acarbose 7IV-phosphate; 5-epi-Valiolol 7-phosphate; 1-epi-Valienol 7-phosphate; 1,7-Diphospho-1-epi-valienol; NDP-1-epi-valienol 7-phosphate; dTDP-acarviose-7-phosphate; 1-epi-Valienol 1-phosphate; NDP-1-epi-valienol; Salbostatin 6'-phosphate; Validamine 7-phosphate; Validone 7-phosphate; Validoxylamine A 7'-phosphate; 2-Amino-5-epi-valiolone; 2-Aminovalienone; Cetoniacytone B; Validamycin B; Valienol 1-phosphate; GDP-valienol; Valienol 7-phosphate

Related pathways:
  Pentose phosphate pathway; Amino sugar and nucleotide sugar metabolism
